Pentose phosphate pathway in Paraburkholderia antibiotica

Class: Carbohydrate degradation. Proteins placed by automatic annotation (unreviewed entries).

Sub-pathway: D-ribose 5-phosphate from D-ribulose 5-phosphate (non-oxidative stage)
Step 1 of 1: ribose-5-phosphate isomerase (EC 5.3.1.6). Genes: rpiA (HHL14_24035, A0A7X9XA51)
  aldehydo-D-ribose 5-phosphate = D-ribulose 5-phosphate [RHEA:14657]

Sub-pathway: D-glyceraldehyde 3-phosphate and beta-D-fructose 6-phosphate from D-ribose 5-phosphate and D-xylulose 5-phosphate (non-oxidative stage)
Step 2 of 3: transaldolase (EC 2.2.1.2). Genes: tal (HHL14_19500, A0A7X9ZYC0)
  D-sedoheptulose 7-phosphate + D-glyceraldehyde 3-phosphate = D-erythrose 4-phosphate + beta-D-fructose 6-phosphate [RHEA:17053]

Sub-pathway: D-ribulose 5-phosphate from D-glucose 6-phosphate (oxidative stage)
Step 1 of 3: glucose-6-phosphate dehydrogenase (NADP(+)) (EC 1.1.1.49); glucose-6-phosphate dehydrogenase [NAD(P)(+)] (EC 1.1.1.363). Genes: zwf (HHL14_08895, A0A7X9ZWG9), zwf (HHL14_25315, A0A7Y0A0A0), zwf (HHL14_28035, A0A7Y0FG06)
  D-glucose 6-phosphate + NADP(+) = 6-phospho-D-glucono-1,5-lactone + NADPH + H(+) [RHEA:15841]
Step 2 of 3: 6-phosphogluconolactonase (EC 3.1.1.31). Genes: pgl (HHL14_08890, A0A7X9ZWP4)
  6-phospho-D-glucono-1,5-lactone + H2O = 6-phospho-D-gluconate + H(+) [RHEA:12556]
Step 3 of 3: phosphogluconate dehydrogenase (NADP(+)-dependent, decarboxylating) (EC 1.1.1.44). Genes: gndA (HHL14_05275, A0A7X9X2M8)
  6-phospho-D-gluconate + NADP(+) = D-ribulose 5-phosphate + CO2 + NADPH [RHEA:10116]

Not placed at a step:
Other members. Genes: gnd (HHL14_25955, A0A7Y0FFI5)
